# RNA processing > RNA homeostasis > Exon Junction complex (EJC)

Organism: Solanum lycopersicum
Source: MapMan bin assignment (MapMan store resource 539)

RNA processing > RNA homeostasis > Exon Junction complex (EJC) > core components (5):
- LOC101247414 (protein MLN51 homolog)
- LOC101248886 (RNA-binding protein 8A-like)
- LOC101256152 (eukaryotic initiation factor 4A-3)
- LOC101268456 (protein mago nashi homolog)
- Solyc12g042990

RNA processing > RNA homeostasis > Exon Junction complex (EJC) > peripheral components (6):
LOC101248146 LOC101257116 LOC101261756 LOC101263053 Solyc04g072670 Solyc04g072680

Identifier: 16.4.5
Parent bin: RNA processing > RNA homeostasis
Child terms with annotated genes: RNA processing > RNA homeostasis > Exon Junction complex (EJC) > core components (5); RNA processing > RNA homeostasis > Exon Junction complex (EJC) > peripheral components (6)
